# Phytohormone action > brassinosteroid > perception and signal transduction > receptor complex > co-receptor protein kinase (BAK/SERK)

Organism: Lotus japonicus
Source: MapMan bin assignment (PLAZA 5.0)

Genes assigned to this bin (4):
Lj2g0024032, Lj5g0008512, Lj5g0016253, Lj6g0001211

Identifier: 11.3.2.1.2
Parent bin: Phytohormone action > brassinosteroid > perception and signal transduction > receptor complex
